Organism: Hordeum vulgare
Source: MapMan bin assignment (PLAZA 5.0)

Movement (5):
Horvu_MOREX_2H01G561700, Horvu_MOREX_4H01G500000, Horvu_MOREX_6H01G361400, Horvu_MOREX_6H01G456200, Horvu_MOREX_7H01G237500

Tobamovirus multiplication (7):
Horvu_MOREX_1H01G223700, Horvu_MOREX_1H01G328900, Horvu_MOREX_1H01G346200, Horvu_MOREX_2H01G387200, Horvu_MOREX_4H01G402600, Horvu_MOREX_6H01G397000, Horvu_MOREX_6H01G453200

Infection (3):
Horvu_MOREX_6H01G589100, Horvu_MOREX_6H01G064400, Horvu_MOREX_2H01G366700

MapMan bin: External stimuli response > virus
Identifier: 26.11
Parent bin: External stimuli response
Child terms with annotated genes: External stimuli response > virus > virus movement (5); External stimuli response > virus > tobamovirus multiplication (7); External stimuli response > virus > virus infection (3)
